Organism: Homo sapiens

Predicted complexes listed under this subunit:
1. [this subunit], DNAJB14 [hu.MAP3]
2. [this subunit], CNNM3, CNNM1 [hu.MAP]

Subunit: HLA-DQB1